Organism: Zoysia japonica ssp. nagirizaki
Source: MapMan bin assignment (PLAZA 5.0)

Genes assigned to this bin (3):
- Zjn_sc00005.1.g04920.1.am.mkhc
- Zjn_sc00011.1.g05500.1.am.mkhc
- Zjn_sc00058.1.g00990.1.cf.mkhc

MapMan bin: Protein modification > phosphorylation > TKL protein kinase superfamily > protein kinase (LRR-II)
Identifier: 18.4.1.2
Parent bin: Protein modification > phosphorylation > TKL protein kinase superfamily
